Transferases: transferring phosphorus-containing groups (EC 2.7) in the metabolic network rhea_STAA8 of Staphylococcus aureus (strain NCTC 8325 / PS 47)

- hydroxyethylthiazole kinase: ADP + H(+) + 4-methyl-5-(2-phosphooxyethyl)-thiazole <=> ATP + 5-(2-hydroxyethyl)-4-methylthiazole [generic compartment 1]. Genes: SAOUHSC_02329. EC 2.7.1.50
- homoserine kinase: ADP + O-phospho-L-homoserine + H(+) <=> ATP + L-homoserine [generic compartment 1]. Genes: SAOUHSC_01322. EC 2.7.1.39
- NAD(+) kinase: ADP + NADP(+) + H(+) <=> NAD(+) + ATP [generic compartment 1]. Genes: ppnK. EC 2.7.1.23
- pantothenate kinase: ADP + H(+) + (R)-4'-phosphopantothenate <=> ATP + (R)-pantothenate [generic compartment 1]. Genes: SAOUHSC_02371. EC 2.7.1.33
- pyruvate kinase: ADP + H(+) + phosphoenolpyruvate <=> ATP + pyruvate [generic compartment 1]. Genes: SAOUHSC_01806. EC 2.7.1.40
- shikimate kinase: ADP + 3-phosphoshikimate + H(+) <=> ATP + shikimate [generic compartment 1]. Genes: SAOUHSC_01635. EC 2.7.1.71
- carbamate kinase: hydrogencarbonate + ATP + NH4(+) <=> ADP + carbamoyl phosphate + H(+) + H2O [generic compartment 1]. Genes: SAOUHSC_01129 or SAOUHSC_02965. EC 2.7.2.2
- 4-(cytidine 5'-diphospho)-2-C-methyl-D-erythritol kinase: ADP + 4-CDP-2-C-methyl-D-erythritol 2-phosphate + H(+) <=> ATP + 4-CDP-2-C-methyl-D-erythritol [generic compartment 1]. Genes: ipk. EC 2.7.1.148
- diacylglycerol kinase (ATP): a 1,2-diacyl-sn-glycerol + ATP <=> ADP + a 1,2-diacyl-sn-glycero-3-phosphate [generic compartment 1]. Genes: SAOUHSC_02114. EC 2.7.1.107
- holo-[acyl-carrier-protein] synthase: holo-[ACP] + adenosine 3',5'-bisphosphate <=> apo-[ACP] + CoA [generic compartment 1]. Genes: acpS. EC 2.7.8.7
- non-specific serine/threonine protein kinase: O-phospho-L-seryl-[protein] + ADP <=> L-seryl-[protein] + ATP [generic compartment 1]. Genes: SAOUHSC_02299. EC 2.7.11.1
- nucleoside-diphosphate kinase: ADP + a ribonucleoside 5'-triphosphate <=> ATP + a ribonucleoside 5'-diphosphate [generic compartment 1]. Genes: ndk. EC 2.7.4.6
- DNA-directed RNA polymerase: RNA(n) + a ribonucleoside 5'-triphosphate <=> diphosphate + RNA(n+1) [generic compartment 1]. Genes: SAOUHSC_02485 or rpoB or SAOUHSC_00525 or SAOUHSC_01036 or rpoZ. EC 2.7.7.6
- polyribonucleotide nucleotidyltransferase: RNA(n) + a ribonucleoside 5'-diphosphate <=> RNA(n+1) + phosphate [generic compartment 1]. Genes: SAOUHSC_01251. EC 2.7.7.8
- DNA-directed DNA polymerase: diphosphate + DNA(n+1) <=> DNA(n) + a 2'-deoxyribonucleoside 5'-triphosphate [generic compartment 1]. Genes: SAOUHSC_01811 or polC. EC 2.7.7.7
- teichoic acid glycerol-phosphate primase: CMP + 4-O-[(2R)-glycerylphospho]-N-acetyl-beta-D-mannosaminyl-(1->4)-N-acetyl-alpha-D-glucosaminyl di-trans,octa-cis-undecaprenyl diphosphate + H(+) <=> N-acetyl-beta-D-mannosaminyl-(1->4)-N-acetyl-alpha-D-glucosaminyl di-trans,octa-cis-undecaprenyl diphosphate + CDP-glycerol [generic compartment 1]. Genes: SAOUHSC_00643. EC 2.7.8.44
- protein arginine kinase: L-arginyl-[protein] + ATP <=> N(omega)-phospho-L-arginyl-[protein] + ADP [generic compartment 1]. Genes: SAOUHSC_00504. EC 2.7.14.1
- [pyruvate, phosphate dikinase] kinase: N(tele)-phospho-L-histidyl/L-threonyl-[pyruvate, phosphate dikinase] + ADP <=> N(tele)-phospho-L-histidyl/O-phospho-L-threonyl-[pyruvate, phosphate dikinase] + AMP [generic compartment 1]. Genes: SAOUHSC_01664. EC 2.7.11.32
- ([Pyruvate, phosphate dikinase] phosphate) phosphotransferase: N(tele)-phospho-L-histidyl/L-threonyl-[pyruvate, phosphate dikinase] + diphosphate <=> N(tele)-phospho-L-histidyl/O-phospho-L-threonyl-[pyruvate, phosphate dikinase] + phosphate [generic compartment 1]. Genes: SAOUHSC_01664. EC 2.7.4.27
- nucleoside-diphosphate kinase: ADP + a 2'-deoxyribonucleoside 5'-triphosphate <=> ATP + a 2'-deoxyribonucleoside 5'-diphosphate [generic compartment 1]. Genes: ndk. EC 2.7.4.6
- non-specific serine/threonine protein kinase: L-threonyl-[protein] + ATP <=> O-phospho-L-threonyl-[protein] + ADP [generic compartment 1]. Genes: SAOUHSC_02299. EC 2.7.11.1
- protein-ribulosamine 3-kinase: N(6)-D-ribulosyl-L-lysyl-[protein] + ATP <=> N(6)-(3-O-phospho-D-ribulosyl)-L-lysyl-[protein] + ADP [generic compartment 1]. Genes: SAOUHSC_02908. EC 2.7.1.172
- teichoic acid glycerol-phosphate transferase: CMP + 4-O-[di(2R)-glycerylphospho]-N-acetyl-beta-D-mannosaminyl-(1->4)-N-acetyl-alpha-D-glucosaminyl di-trans,octa-cis-undecaprenyl diphosphate + H(+) <=> 4-O-[(2R)-glycerylphospho]-N-acetyl-beta-D-mannosaminyl-(1->4)-N-acetyl-alpha-D-glucosaminyl di-trans,octa-cis-undecaprenyl diphosphate + CDP-glycerol [generic compartment 1]. Genes: SAOUHSC_00223. EC 2.7.8.45
- protein-ribulosamine 3-kinase: N(6)-(D-erythrulosyl)-L-lysyl-[protein] + ATP <=> N(6)-(3-O-phospho-D-erythrulosyl)-L-lysyl-[protein] + ADP [generic compartment 1]. Genes: SAOUHSC_02908. EC 2.7.1.172
- guanylate kinase: GMP + ATP <=> GDP + ADP [generic compartment 1]. Genes: gmk. EC 2.7.4.8
- nicotinate-nucleotide adenylyltransferase: deamido-NAD(+) + diphosphate <=> nicotinate beta-D-ribonucleotide + ATP + H(+) [generic compartment 1]. Genes: SAOUHSC_01697. EC 2.7.7.18
- UMP kinase: UDP + ADP <=> UMP + ATP [generic compartment 1]. Genes: pyrH. EC 2.7.4.22
- uridine/cytidine kinase: uridine + ATP <=> ADP + UMP + H(+) [generic compartment 1]. Genes: SAOUHSC_01715. EC 2.7.1.48
- pantetheine-phosphate adenylyltransferase: 3'-dephospho-CoA + diphosphate <=> ATP + H(+) + (R)-4'-phosphopantetheine [generic compartment 1]. Genes: coaD. EC 2.7.7.3
- phosphoglycerate kinase: (2R)-3-phospho-glyceroyl phosphate + ADP <=> ATP + (2R)-3-phosphoglycerate [generic compartment 1]. Genes: pgk. EC 2.7.2.3
- glycerol kinase: ADP + sn-glycerol 3-phosphate + H(+) <=> ATP + glycerol [generic compartment 1]. Genes: glpK. EC 2.7.1.30
- UDP-N-acetylglucosamine diphosphorylase: UTP + N-acetyl-alpha-D-glucosamine 1-phosphate + H(+) <=> diphosphate + UDP-N-acetyl-alpha-D-glucosamine [generic compartment 1]. Genes: glmU. EC 2.7.7.23
- D-ribitol-5-phosphate cytidylyltransferase: CTP + D-ribitol 5-phosphate + H(+) <=> diphosphate + CDP-L-ribitol [generic compartment 1]. Genes: ispD or SAOUHSC_00220. EC 2.7.7.40
- phospho-N-acetylmuramoyl-pentapeptide-transferase: UMP + Mur2Ac(oyl-L-Ala-gamma-D-Glu-L-Lys-D-Ala-D-Ala)-di-trans,octa-cis-undecaprenyl diphosphate <=> di-trans,octa-cis-undecaprenyl phosphate + UDP-N-acetyl-alpha-D-muramoyl-L-alanyl-gamma-D-glutamyl-L-lysyl-D-alanyl-D-alanine [generic compartment 1]. Genes: mraY. EC 2.7.8.13
- molybdenum cofactor guanylyltransferase: GTP + Mo-molybdopterin + H(+) <=> diphosphate + Mo-molybdopterin guanine dinucleotide [generic compartment 1]. Genes: mobA. EC 2.7.7.77
- tagatose-6-phosphate kinase: D-tagatofuranose 6-phosphate + ATP <=> ADP + D-tagatofuranose 1,6-bisphosphate + H(+) [generic compartment 1]. Genes: SAOUHSC_02453. EC 2.7.1.144
- 6-phosphofructokinase: beta-D-fructose 6-phosphate + ATP <=> ADP + beta-D-fructose 1,6-bisphosphate + H(+) [generic compartment 1]. Genes: SAOUHSC_01807. EC 2.7.1.11
- ribulokinase: ADP + D-ribulose 5-phosphate + H(+) <=> ATP + D-ribulose [generic compartment 1]. Genes: SAOUHSC_00534. EC 2.7.1.16
- ribulokinase: ADP + H(+) + L-ribulose 5-phosphate <=> ATP + L-ribulose [generic compartment 1]. Genes: SAOUHSC_00534. EC 2.7.1.16
- UTP--glucose-1-phosphate uridylyltransferase: UTP + alpha-D-glucose 1-phosphate + H(+) <=> diphosphate + UDP-alpha-D-glucose [generic compartment 1]. Genes: SAOUHSC_02801. EC 2.7.7.9
- glycerol-3-phosphate cytidylyltransferase: CTP + sn-glycerol 3-phosphate + H(+) <=> diphosphate + CDP-glycerol [generic compartment 1]. Genes: SAOUHSC_00645. EC 2.7.7.39
- L-serine kinase (ATP): ADP + O-phospho-L-serine + H(+) <=> ATP + L-serine [generic compartment 1]. Genes: SAOUHSC_00083. EC 2.7.1.225
- uridine/cytidine kinase: CMP + ADP + H(+) <=> cytidine + ATP [generic compartment 1]. Genes: SAOUHSC_01715. EC 2.7.1.48
- acetylglutamate kinase: ADP + N-acetyl-L-glutamyl 5-phosphate <=> ATP + N-acetyl-L-glutamate [generic compartment 1]. Genes: SAOUHSC_00147. EC 2.7.2.8
- acetate kinase: ADP + acetyl phosphate <=> ATP + acetate [generic compartment 1]. Genes: SAOUHSC_01820. EC 2.7.2.1
- dTMP kinase: ADP + dTDP <=> ATP + dTMP [generic compartment 1]. Genes: tmk. EC 2.7.4.9
